Cytokinins 9-N-glucoside biosynthesis

Organism: Setaria italica
Source: Plant Reactome R-SIT-1119375; GO: cytokinin biosynthetic process (GO:0009691)

Inferred computationally, by protein orthology, from the curated rice pathway; names of forms and residue numbers follow that pathway's proteins.

Parent pathway: Hormone signaling, transport, and metabolism

Steps (the source gives no order):

Reaction 1: trans-zeatin+UDP-D-glucose->trans-zeatin-9-N-glucoside+UDP
trans-zeatin + UDP-Glc → trans-zeatin-9-N-glucoside + UDP
Location: cytosol
Where:
  UDP-Glc = UDP-alpha-D-glucose(2-)
  trans-zeatin-9-N-glucoside = 9-(alpha-D-glucosyl)-trans-zeatin

Reaction 2: dihydrozeatin+UDP-D-glucose->dihydrozeatin-9-N-glucoside+UDP
dihydrozeatin + UDP-Glc → dihydrozeatin-9-N-glucoside + UDP
Location: cytosol
Where:
  dihydrozeatin-9-N-glucoside = 9-(alpha-D-glucosyl)dihydrozeatin

Reaction 3: isopentenyladenine+UDP-D-glucose->isopentenyladenine-9-N-glucoside+UDP
isopentenyladenine + UDP-Glc → isopentenyladenine-9-N-glucoside + UDP
Location: cytosol
Catalyst: UDP glucosyltransferase, hexosyltransferase activity (EC 2.4.1)
Where:
  isopentenyladenine = N(6)-dimethylallyladenine
  isopentenyladenine-9-N-glucoside = 9-(alpha-D-glucosyl)-N(6)-isopentenyladenine
  UDP glucosyltransferase = any of Homologues of cytokinin-N-glucosyltransferase 1 (LOC_OS03G60960.1), Homologues of UDP-glucoronosyl and UDP-glucosyl transferase domain containing protein (LOC_OS07G13770.1), LOC101784200
  Homologues of cytokinin-N-glucosyltransferase 1 (LOC_OS03G60960.1) = any of LOC101785081, LOC106804111, LOC101785893, LOC101784691
  Homologues of UDP-glucoronosyl and UDP-glucosyl transferase domain containing protein (LOC_OS07G13770.1) = any of SETIT_032090mg, LOC101753732

Reaction 4: benzyladenine+UDP-D-glucose->benzyladenine-9-N-glucoside+UDP
benzyladenine + UDP-Glc → benzyladenine-9-N-glucoside + UDP
Location: cytosol
Where:
  benzyladenine = N-benzyladenine
  benzyladenine-9-N-glucoside = N-benzyl-9-(alpha-D-glucosyl)adenine

Reaction 5: kinetin+UDP-D-glucose->kinetin-9-N-glucoside+UDP
kinetin + UDP-Glc → kinetin-9-N-glucoside + UDP
Location: cytosol
Where:
  kinetin-9-N-glucoside = 9-(alpha-D-glucosyl)kinetin

Reaction 6: cis-zeatin+UDP-D-glucose->cis-zeatin-9-N-glucoside+UDP
cis-zeatin + UDP-Glc → cis-zeatin-9-N-glucoside + UDP
Location: cytosol
Where:
  cis-zeatin-9-N-glucoside = 9-(alpha-D-glucosyl)-cis-zeatin

Genes (7): LOC101753732, LOC101784200, LOC101784691, LOC101785081, LOC101785893, LOC106804111, SETIT_032090mg